HDR through Homologous Recombination (HRR) or Single Strand Annealing (SSA)

Organism: Gallus gallus
Source: Reactome R-GGA-5693567

Inferred computationally, by protein orthology, from the curated human pathway; names of forms and residue numbers follow that pathway's proteins.

Parent pathway: Homology Directed Repair
Contains the pathways:
- Processing of DNA double-strand break ends (followed by: HDR through Single Strand Annealing (SSA); HDR through Homologous Recombination (HRR))
- HDR through Homologous Recombination (HRR)
- HDR through Single Strand Annealing (SSA)

References, PMID: 20965415

Participating genes (sub-pathways included) (93): A0A8V0X4Y2, ABL1, ATM, ATR, ATRIP, BABAM1, BARD1, BLM, BRCA1, BRCA2, BRCC3, BRE, BRIP1, CCNA1, CCNA2, CDK2, CHEK1, CLSPN, DNA2, ERCC4, EXO1, FAM175A, FIGNL1, FIRRM, GEN1, H2AX, H2B-I, H2B-V, H2B-VII, H2B-VIII, H2BK1, H4-I, HERC2, HIST1H2B5L, HUS1, LIG1, LOC424727, MRE11, NBN, PALB2, PCNA, PIAS4, POLD2, POLD3, POLD4, POLE, POLE2, POLE3, POLE4, POLK, RAD1, RAD17, RAD50, RAD51A, RAD51AP1, RAD51B, RAD51C, RAD51D, RAD52, RAD9B, RBBP8, RCJMB04_23b13, RFC1, RFC2, RFC3, RFC4, RFC5, RMI1, RMI2, RNF168, RNF8, RPA1, RPA2, RPA3, RPS27A, SIRT6, SLX4, SUMO2, TIMELESS, TIPIN, TOP3A, TOPBP1, TP53BP1, UBA52, UBE2I, UBE2N, UBE2V2, UIMC1, WHSC1, WRN, XRCC2, XRCC3, rad9